Pathway: Lipopolysaccharide biosynthesis - Hymenobacter sedentarius
KEGG pathway hyg00540
Organism: Hymenobacter sedentarius (Prokaryotes > Bacteria > Bacteroidota > Hymenobacter)
Genes are placed on KEGG's reference pathway by orthology. The organism may not use every step.
Class: Metabolism > Glycan biosynthesis and metabolism

[KDO2-lipid A biosynthesis, Raetz pathway, LpxL-LpxM type (module M00060, partly present)]
1) UDP-N-acetyl-alpha-D-glucosamine => UDP-3-O-(3-hydroxytetradecanoyl)-N-acetylglucosamine. (3R)-3-Hydroxytetradecanoyl-[acyl-carrier protein] + UDP-N-acetyl-alpha-D-glucosamine <=> Acyl-carrier protein + UDP-3-O-(3-hydroxytetradecanoyl)-N-acetylglucosamine (R04567, EC 2.3.1.129). Catalysed by UDP-N-acetylglucosamine acyltransferase: AUC43_14840.
2) UDP-3-O-(3-hydroxytetradecanoyl)-N-acetylglucosamine => UDP-3-O-(3-hydroxytetradecanoyl)-D-glucosamine. UDP-3-O-(3-hydroxytetradecanoyl)-N-acetylglucosamine + H2O <=> UDP-3-O-(3-hydroxytetradecanoyl)-D-glucosamine + Acetate (R04587, EC 3.5.1.108). Catalysed by UDP-3-O-[3-hydroxymyristoyl] N-acetylglucosamine deacetylase / 3-hydroxyacyl-[acyl-carrier-protein] dehydratase: AUC43_14835.
3) UDP-3-O-(3-hydroxytetradecanoyl)-D-glucosamine => UDP-2,3-bis(3-hydroxytetradecanoyl)glucosamine. UDP-3-O-(3-hydroxytetradecanoyl)-D-glucosamine + (3R)-3-Hydroxytetradecanoyl-[acyl-carrier protein] <=> UDP-2,3-bis(3-hydroxytetradecanoyl)glucosamine + Acyl-carrier protein (R04550, EC 2.3.1.191). Catalysed by UDP-3-O-[3-hydroxymyristoyl] glucosamine N-acyltransferase: AUC43_14830.
4) UDP-2,3-bis(3-hydroxytetradecanoyl)glucosamine => Lipid X. UDP-2,3-bis(3-hydroxytetradecanoyl)glucosamine + H2O <=> UMP + Lipid X (R04549, EC 3.6.1.54). Catalysed by UDP-2,3-diacylglucosamine hydrolase: AUC43_02865.
5) UDP-2,3-bis(3-hydroxytetradecanoyl)glucosamine + Lipid X => Lipid A disaccharide. UDP-2,3-bis(3-hydroxytetradecanoyl)glucosamine + Lipid X <=> UDP + Lipid A disaccharide (R04606, EC 2.4.1.182). Catalysed by lipid-A-disaccharide synthase: AUC43_11320.
6) Lipid A disaccharide => 2,3,2'3'-Tetrakis(3-hydroxytetradecanoyl)-D-glucosaminyl-1,6-beta-D-glucosamine 1,4'-bisphosphate. ATP + Lipid A disaccharide <=> ADP + 2,3,2'3'-Tetrakis(3-hydroxytetradecanoyl)-D-glucosaminyl-1,6-beta-D-glucosamine 1,4'-bisphosphate (R04657, EC 2.7.1.130). Catalysed by tetraacyldisaccharide 4'-kinase: AUC43_15020.
7) 2,3,2'3'-Tetrakis(3-hydroxytetradecanoyl)-D-glucosaminyl-1,6-beta-D-glucosamine 1,4'-bisphosphate => 3-Deoxy-D-manno-octulosonyl-lipid IV(A). 2,3,2'3'-Tetrakis(3-hydroxytetradecanoyl)-D-glucosaminyl-1,6-beta-D-glucosamine 1,4'-bisphosphate + CMP-3-deoxy-D-manno-octulosonate <=> 3-Deoxy-D-manno-octulosonyl-lipid IV(A) + CMP (R04658, EC 2.4.99.12). Catalysed by 3-deoxy-D-manno-octulosonic-acid transferase: AUC43_13250.
8) 3-Deoxy-D-manno-octulosonyl-lipid IV(A) => KDO2-lipid IVA. 3-Deoxy-D-manno-octulosonyl-lipid IV(A) + CMP-3-deoxy-D-manno-octulosonate <=> KDO2-lipid IVA + CMP (R05074, EC 2.4.99.13). Catalysed by 3-deoxy-D-manno-octulosonic-acid transferase: AUC43_13250.
9) KDO2-lipid IVA => Lauroyl-KDO2-lipid IV(A). Dodecanoyl-[acyl-carrier protein] + KDO2-lipid IVA <=> Lauroyl-KDO2-lipid IV(A) + Acyl-carrier protein (R05146, EC 2.3.1.241). Catalysed by Kdo2-lipid IVA lauroyltransferase/acyltransferase: AUC43_19290.
10) Lauroyl-KDO2-lipid IV(A) => KDO2-lipid A. Reaction R05075. No gene is listed for this step.

[Further reactions]
* Octadecanoyl-[acyl-carrier protein] + H. pylori KDO2-lipid IVA <=> Stearoyl-KDO2-lipid IVA + Acyl-carrier protein (R12193, EC 2.3.1.-). Catalysed by Kdo2-lipid IVA lauroyltransferase/acyltransferase: AUC43_19290.
* 3-Deoxy-D-manno-octulosonyl-lipid IV(A) + CMP-3-deoxy-D-manno-octulosonate <=> Di[3-deoxy-D-manno-octulosonyl]-lipid IV(A) + CMP (R06285, EC 2.4.99.13). Catalysed by 3-deoxy-D-manno-octulosonic-acid transferase: AUC43_13250.

[Other genes on the map]
* AUC43_09690: heptosyltransferase [K02843; EC 2.4.99.24]
